L-serine biosynthesis in Bacillus swezeyi

Class: Amino-acid biosynthesis. Proteins placed by automatic annotation (unreviewed entries).

Sub-pathway: L-serine from 3-phospho-D-glycerate
Step 1 of 3: phosphoglycerate dehydrogenase (EC 1.1.1.95); 2-oxoglutarate reductase (EC 1.1.1.399). Genes: BW143_15385 (A0A1R1S2H0)
  (2R)-3-phosphoglycerate + NAD(+) = 3-phosphooxypyruvate + NADH + H(+) [RHEA:12641]
  (R)-2-hydroxyglutarate + NAD(+) = 2-oxoglutarate + NADH + H(+) [RHEA:49612]
Step 2 of 3: phosphoserine transaminase (EC 2.6.1.52). Genes: serC (BW143_09150, A0A1R1QN64)
  O-phospho-L-serine + 2-oxoglutarate = 3-phosphooxypyruvate + L-glutamate [RHEA:14329]
  4-(phosphooxy)-L-threonine + 2-oxoglutarate = (R)-3-hydroxy-2-oxo-4-phosphooxybutanoate + L-glutamate [RHEA:16573]
